Organism: Vaccinium macrocarpon
Source: MapMan bin assignment (PLAZA 5.0)

FLS2-BAK1 flagellin receptor complex (9):
vmacro14515, vmacro12910, vmacro19918, vmacro03069, vmacro01811, vmacro07174, vmacro08651, vmacro04780, vmacro19917

Protein kinase (3):
vmacro03068, vmacro07284, vmacro14514

MapMan bin: External stimuli response > pathogen > pattern-triggered immunity (PTI) network > bacterial elicitor response
Identifier: 26.9.1.1
Parent bin: External stimuli response > pathogen > pattern-triggered immunity (PTI) network
Child terms with annotated genes: External stimuli response > pathogen > pattern-triggered immunity (PTI) network > bacterial elicitor response > FLS2-BAK1 flagellin receptor complex (9); External stimuli response > pathogen > pattern-triggered immunity (PTI) network > bacterial elicitor response > protein kinase (PCRK) (3)
